Biotin biosynthesis in Criibacterium bergeronii

Class: Cofactor biosynthesis. Proteins placed by automatic annotation (unreviewed entries).

Sub-pathway: biotin from 7,8-diaminononanoate
Step 2 of 2: biotin synthase (EC 2.8.1.6). Genes: bioB (BBG48_000120, A0A371INU0)
  (4R,5S)-dethiobiotin + (sulfur carrier)-SH + 2 reduced [2Fe-2S]-[ferredoxin] + 2 S-adenosyl-L-methionine = (sulfur carrier)-H + biotin + 2 5'-deoxyadenosine + 2 L-methionine + 2 oxidized [2Fe-2S]-[ferredoxin] [RHEA:22060]
